Protein neddylation in Globodera pallida

Class: Protein modification. Proteins placed by automatic annotation (unreviewed entries).

Other members. Genes: A0A183C091, A0A183CBJ2
